Protein modification > phosphorylation > TKL protein kinase superfamily > protein kinase (LRR-XIV)
Eragrostis curvula, MapMan bin assignment (PLAZA 5.0)

Identifier: 18.4.1.14
Parent bin: Protein modification > phosphorylation > TKL protein kinase superfamily

Genes assigned to this bin (3):
- EJB05_04248
- EJB05_04784
- EJB05_04802
